A KEGG organism pathway
Organism: Streptomyces fungicidicus (Prokaryotes > Bacteria > Actinomycetota > Streptomyces)
Derived from the reference map by orthology, which does not show that the pathway is active here.

## Reaction sequence 1 (genes listed for only part of it)
1. Sulfur-carrier protein => Adenylyl-[sulfur-carrier protein]. Reaction R07459. No gene is listed for this step.
2. Adenylyl-[sulfur-carrier protein] => Thiocarboxy-[sulfur-carrier protein]. Reaction R07461. No gene is listed for this step.
3. New starting compound: Glycine => Iminoglycine. Glycine + Oxygen <=> Iminoglycine + Hydrogen peroxide (R07463, EC 1.4.3.19). Catalysed by glycine oxidase: thiO (CNQ36_09395).
4. 1-Deoxy-D-xylulose 5-phosphate + Iminoglycine + Thiocarboxy-[sulfur-carrier protein] => 2-[(2R,5Z)-2-Carboxy-4-methylthiazol-5(2H)-ylidene]ethyl phosphate. 1-Deoxy-D-xylulose 5-phosphate + Iminoglycine + Thiocarboxy-[sulfur-carrier protein] <=> 2-[(2R,5Z)-2-Carboxy-4-methylthiazol-5(2H)-ylidene]ethyl phosphate + Sulfur-carrier protein + 2 H2O (R10247, EC 2.8.1.10). Catalysed by thiazole synthase: CNQ36_09405.
5. 2-[(2R,5Z)-2-Carboxy-4-methylthiazol-5(2H)-ylidene]ethyl phosphate => 2-(2-Carboxy-4-methylthiazol-5-yl)ethyl phosphate. Reaction R09977. No gene is listed for this step.
6. New starting compound: Aminoimidazole ribotide => 4-Amino-2-methyl-5-(phosphooxymethyl)pyrimidine. Aminoimidazole ribotide + S-Adenosyl-L-methionine <=> 4-Amino-2-methyl-5-(phosphooxymethyl)pyrimidine + 5'-Deoxyadenosine + L-Methionine + Formate + CO (R03472, EC 4.1.99.17). Catalysed by phosphomethylpyrimidine synthase: CNQ36_17230, CNQ36_18135.
7. 4-Amino-2-methyl-5-(phosphooxymethyl)pyrimidine => 4-Amino-5-hydroxymethyl-2-methylpyrimidine diphosphate. ATP + 4-Amino-2-methyl-5-(phosphooxymethyl)pyrimidine <=> ADP + 4-Amino-5-hydroxymethyl-2-methylpyrimidine diphosphate (R04509, EC 2.7.4.7). Catalysed by hydroxymethylpyrimidine/phosphomethylpyrimidine kinase: thiD (CNQ36_28035).
8. 4-Amino-5-hydroxymethyl-2-methylpyrimidine diphosphate + 2-(2-Carboxy-4-methylthiazol-5-yl)ethyl phosphate => Thiamin monophosphate. 4-Amino-5-hydroxymethyl-2-methylpyrimidine diphosphate + 2-(2-Carboxy-4-methylthiazol-5-yl)ethyl phosphate <=> Thiamin monophosphate + Diphosphate + CO2 (R10712, EC 2.5.1.3). Catalysed by thiamine-phosphate pyrophosphorylase: CNQ36_09375.
9. Thiamin monophosphate => Thiamin diphosphate. ATP + Thiamin monophosphate <=> ADP + Thiamin diphosphate (R00617, EC 2.7.4.16). Catalysed by thiamine-monophosphate kinase: CNQ36_28030.

## Reaction sequence 2 (genes listed for only part of it)
1. 5-(2-Hydroxyethyl)-4-methylthiazole => 4-Methyl-5-(2-phosphooxyethyl)thiazole. Reaction R04448. No gene is listed for this step.
2. New starting compound: 4-Amino-5-hydroxymethyl-2-methylpyrimidine => 4-Amino-2-methyl-5-(phosphooxymethyl)pyrimidine. ATP + 4-Amino-5-hydroxymethyl-2-methylpyrimidine <=> ADP + 4-Amino-2-methyl-5-(phosphooxymethyl)pyrimidine (R03471, EC 2.7.1.49). Catalysed by hydroxymethylpyrimidine/phosphomethylpyrimidine kinase: thiD.
3. 4-Amino-2-methyl-5-(phosphooxymethyl)pyrimidine => 4-Amino-5-hydroxymethyl-2-methylpyrimidine diphosphate. Reaction R04509 (thiD), as in step 7 of reaction sequence 1.
4. 4-Amino-5-hydroxymethyl-2-methylpyrimidine diphosphate + 4-Methyl-5-(2-phosphooxyethyl)thiazole => Thiamin monophosphate. 4-Amino-5-hydroxymethyl-2-methylpyrimidine diphosphate + 4-Methyl-5-(2-phosphooxyethyl)thiazole <=> Diphosphate + Thiamin monophosphate (R03223, EC 2.5.1.3). Catalysed by thiamine-phosphate pyrophosphorylase: CNQ36_09375.

## Further reactions
- Thiamin monophosphate => Thiamine. Thiamin monophosphate + H2O <=> Thiamine + Orthophosphate (R02135, EC 3.1.3.100). Catalysed by ribosome biogenesis GTPase / thiamine phosphate phosphatase: rsgA (CNQ36_23640), rsgA (CNQ36_26340).
- Thiamin diphosphate => Thiamin monophosphate. Thiamin diphosphate + H2O <=> Thiamin monophosphate + Orthophosphate (R00615, EC 3.6.1.-). Catalysed by ribosome biogenesis GTPase / thiamine phosphate phosphatase: rsgA.
- Thiamin diphosphate => Thiamin triphosphate. Thiamin diphosphate + ADP <=> Thiamin triphosphate + AMP (R11319, EC 2.7.4.3). Catalysed by adenylate kinase: CNQ36_21180.
- D-Glyceraldehyde 3-phosphate + Pyruvate => 1-Deoxy-D-xylulose 5-phosphate. Pyruvate + D-Glyceraldehyde 3-phosphate <=> 1-Deoxy-D-xylulose 5-phosphate + CO2 (R05636, EC 2.2.1.7). Catalysed by 1-deoxy-D-xylulose-5-phosphate synthase: dxs (CNQ36_31030), dxs (CNQ36_25455).
- [Enzyme]-cysteine + L-Cysteine => [Enzyme]-S-sulfanylcysteine. [Enzyme]-cysteine + L-Cysteine <=> [Enzyme]-S-sulfanylcysteine + L-Alanine (R07460, EC 2.8.1.7). Catalysed by cysteine desulfurase: CNQ36_09610, CNQ36_25110.

## Compounds on the reference map, across all species
NAD+; Pyridoxal phosphate; Pyruvate; Glycine; Thiamin diphosphate; L-Tyrosine; L-Cysteine; D-Glyceraldehyde 3-phosphate; Thiamine; Thiamin monophosphate; 4-Amino-5-hydroxymethyl-2-methylpyrimidine; Thiamine acetic acid; Thiamin triphosphate; Aminoimidazole ribotide; 5-(2-Hydroxyethyl)-4-methylthiazole; 4-Methyl-5-(2-phosphooxyethyl)thiazole; 4-Amino-2-methyl-5-(phosphooxymethyl)pyrimidine; 4-Amino-5-hydroxymethyl-2-methylpyrimidine diphosphate; Thiamine aldehyde; 1-Deoxy-D-xylulose 5-phosphate; Iminoglycine; Sulfur-carrier protein; [Enzyme]-cysteine; [Enzyme]-S-sulfanylcysteine; Adenylyl-[sulfur-carrier protein]; Thiocarboxy-[sulfur-carrier protein]; N-Formyl-4-amino-5-aminomethyl-2-methylpyrimidine; 2-[(2R,5Z)-2-Carboxy-4-methylthiazol-5(2H)-ylidene]ethyl phosphate; 2-(2-Carboxy-4-methylthiazol-5-yl)ethyl phosphate; 4-Amino-5-aminomethyl-2-methylpyrimidine; ADP-5-ethyl-4-methylthiazole-2-carboxylate

This pathway is Thiamine metabolism - Streptomyces fungicidicus.
KEGG pathway sfug00730
Class: Metabolism > Metabolism of cofactors and vitamins

## Related pathways
- Glycolysis / Gluconeogenesis; Purine metabolism; Glycine, serine and threonine metabolism; Cysteine and methionine metabolism; Phenylalanine, tyrosine and tryptophan biosynthesis; Vitamin B6 metabolism
